A KEGG organism pathway
Organism: Geospiza fortis (medium ground-finch) (Eukaryotes > Animals > Birds > Passeriformes)
Projected from a reference pathway through KEGG orthologs, so not all of it need apply to this organism.

Reaction sequence 1 (genes listed for only part of it):
Step 1: Dolichyl phosphate D-mannose + [Protein]-L-serine => (Man)1 (Ser/Thr)1. Dolichyl phosphate D-mannose + [Protein]-L-serine <=> Dolichyl phosphate + G13027 (R07620, EC 2.4.1.109). Catalysed by dolichyl-phosphate-mannose-protein mannosyltransferase: POMT2 (102036515), POMT1 (102041735).
Step 2: (Man)1 (Ser/Thr)1 => (GlcNAc)1 (Man)1 (Ser/Thr)1. UDP-N-acetyl-D-glucosamine + G13027 <=> UDP + G13087 (R11407, EC 2.4.1.312). Catalysed by protein O-mannose beta-1,4-N-acetylglucosaminyltransferase: POMGNT2 (102034462).
Step 3: (GlcNAc)1 (Man)1 (Ser/Thr)1 => O-mannose core M3. G13087 + UDP-N-acetyl-D-galactosamine <=> O-mannose core M3 + UDP (R12292, EC 2.4.1.313). Catalysed by beta-1,3-N-acetylgalactosaminyltransferase 2: B3GALNT2 (102040498).
Step 4: O-mannose core M3 => Phospho-core M3. O-mannose core M3 + ATP <=> Phospho-core M3 + ADP (R12293, EC 2.7.1.183). Catalysed by glycoprotein-mannosyl O6-kinase: POMK (102033758).
Step 5: New starting compound: CTP + D-Ribitol 5-phosphate => CDP-ribitol. CTP + D-Ribitol 5-phosphate <=> Diphosphate + CDP-ribitol (R02921, EC 2.7.7.40). Catalysed by D-ribitol-5-phosphate cytidylyltransferase: CRPPA (102043726).
Step 6: CDP-ribitol + Phospho-core M3 => (GalNAc)1 (GlcNAc)1 (Man)1 (Rib-ol)1 (P)2 (Ser/Thr)1. Phospho-core M3 + CDP-ribitol <=> G13093 + CMP (R12294, EC 2.7.8.-). Catalysed by fukutin: FKTN (102043035).
Step 7: (GalNAc)1 (GlcNAc)1 (Man)1 (Rib-ol)1 (P)2 (Ser/Thr)1 => (GalNAc)1 (GlcNAc)1 (Man)1 (Rib-ol)2 (P)3 (Ser/Thr)1. Reaction R12295. No gene is listed for this step.
Step 8: (GalNAc)1 (GlcNAc)1 (Man)1 (Rib-ol)2 (P)3 (Ser/Thr)1 => (GalNAc)1 (GlcNAc)1 (Man)1 (Rib-ol)2 (Xyl)1 (P)3 (Ser/Thr)1. UDP-D-xylose + G13094 <=> UDP + G13095 (R12244, EC 2.4.2.61). Catalysed by alpha-dystroglycan beta1,4-xylosyltransferase: RXYLT1 (102039233).
Step 9: (GalNAc)1 (GlcNAc)1 (Man)1 (Rib-ol)2 (Xyl)1 (P)3 (Ser/Thr)1 => (GalNAc)1 (GlcA)1 (GlcNAc)1 (Man)1 (Rib-ol)2 (Xyl)1 (P)3 (Ser/Thr)1. Reaction R12296. No gene is listed for this step.
Step 10: (GalNAc)1 (GlcA)1 (GlcNAc)1 (Man)1 (Rib-ol)2 (Xyl)1 (P)3 (Ser/Thr)1 => (GalNAc)1 (GlcA)1 (GlcNAc)1 (Man)1 (Rib-ol)2 (Xyl)2 (P)3 (Ser/Thr)1. G13096 + UDP-D-xylose <=> G13097 + UDP (R12297, EC 2.4.2.-). Catalysed by glycosyltransferase-like protein LARGE: LARGE2 (102032262), LARGE1 (102042730).
Step 11: (GalNAc)1 (GlcA)1 (GlcNAc)1 (Man)1 (Rib-ol)2 (Xyl)2 (P)3 (Ser/Thr)1 => (GalNAc)1 (GlcA)2 (GlcNAc)1 (Man)1 (Rib-ol)2 (Xyl)2 (P)3 (Ser/Thr)1. G13097 + UDP-D-glucuronate <=> G13098 + UDP (R12298, EC 2.4.1.-). Catalysed by glycosyltransferase-like protein LARGE: LARGE2, LARGE1.

Further reactions:
* (Man)1 (Ser/Thr)1 => (GlcNAc)1 (Man)1 (Ser/Thr)1. UDP-N-acetyl-D-glucosamine + G13027 <=> UDP + G13026 (R07619, EC 2.4.1.-). Catalysed by beta-1,2-N-acetylglucosaminyltransferase: POMGNT1 (102040104).
* (GlcNAc)1 (Man)1 (Ser/Thr)1 => (GlcNAc)2 (Man)1 (Ser/Thr)1. UDP-N-acetyl-D-glucosamine + G13026 <=> UDP + G13028 (R07621, EC 2.4.1.-). Catalysed by mannosyl alpha-1,6-glycoprotein beta-1,6-N-acetyl-glucosaminyltransferase, isozyme B: MGAT5B (102043857).

Other genes on the map:
* B4GALT1 (102041517): beta-1,4-galactosyltransferase 1 [K07966; EC 2.4.1.22, 2.4.1.90, 2.4.1.38, 2.4.1.-]
* B4GALT2 (102036032): beta-1,4-galactosyltransferase 2 [K07967; EC 2.4.1.22, 2.4.1.90, 2.4.1.38, 2.4.1.-]
* 102034619: beta-1,4-galactosyltransferase 3-like [K07968; EC 2.4.1.90, 2.4.1.38, 2.4.1.-]
* ST3GAL3 (102034732): ST3 beta-galactoside alpha-2,3-sialyltransferase 3 [K00781; EC 2.4.3.6]
* 102034447: galactosylgalactosylxylosylprotein 3-beta-glucuronosyltransferase 1-like [K00735; EC 2.4.1.135]
* B3GAT1 (102039444): beta-1,3-glucuronyltransferase 1 [K00735; EC 2.4.1.135]
* CHST10 (102041162): carbohydrate sulfotransferase 10 [K09674; EC 2.8.2.-]
* FUT9 (102034715): fucosyltransferase 9 [K03663; EC 2.4.1.152]
* FUT4 (102033035): fucosyltransferase 4 [K07632; EC 2.4.1.-]

This pathway is Mannose type O-glycan biosynthesis - Geospiza fortis (medium ground-finch).
KEGG pathway gfr00515
Class: Metabolism > Glycan biosynthesis and metabolism
